One subsystem of Gut microbiome atlas model msp_0846, a genome-scale metabolic model of unclassified Cloacibacillus (metagenomic species pangenome msp_0846): 12 reactions.
The model file names no subsystems; reactions are grouped by the subsystem or pathway that their identifiers have in BiGG, VMH, KEGG or MetaCyc, so a group may be only a fragment of its pathway.

reaction | equation | compartment | EC | gene rule | PMID
5-Aminolevulinate hydro-lyase(adding 5-aminolevulinate and | 2 5-Aminolevulinate -> 2 H2O + H+ + Porphobilinogen | cytosol | 4.2.1.24 | - | -
Porphobilinogen ammonia-lyase (polymerizing) | H2O + 4 Porphobilinogen -> 4 NH3 + Hydroxymethylbilane | cytosol | 2.5.1.61, 4.3.1.8 | - | -
Hydroxymethylbilane hydro-lyase(cyclizing) | Hydroxymethylbilane <-> H2O + UroporphyrinogenIII | cytosol | 4.2.1.75 | - | -
Uroporphyrinogen-III carboxy-lyase | 4 H+ + UroporphyrinogenIII <-> 4 CO2 + CoproporphyrinogenIII | cytosol | 4.1.1.37 | - | -
(S)-4-Amino-5-oxopentanoate 4,5-aminomutase | 5-Aminolevulinate <-> L-Glutamate1-semialdehyde | cytosol | 5.4.3.8 | - | -
L-glutamate-semialdehyde: NADP+ | NADPH + H+ + L-Glutamyl-tRNA-Glu <-> NADP + L-Glutamate1-semialdehyde + tRNA-Glu | cytosol | 1.2.1.70 | - | -
L-Glutamate:tRNA(Glu) ligase (AMP-forming) | ATP + L-Glutamate + H+ + tRNA-Glu -> PPi + AMP + L-Glutamyl-tRNA-Glu | cytosol | 6.1.1.17, 6.1.1.24 | - | -
Nicotinate-nucleotide:dimethylbenzimidazole | Nicotinate ribonucleotide + Dimethylbenzimidazole <-> H+ + Niacin + alpha-Ribazole 5'-phosphate | cytosol | 2.4.2.21 | - | -
alpha-ribazole 5-phosphate phosphatase | H2O + alpha-Ribazole 5'-phosphate -> Phosphate + H+ + alpha-Ribazole | cytosol | 3.1.3.73 | - | -
Uroporphyrinogen I carboxy-lyase | 4 H+ + UroporphyrinogenI <-> 4 CO2 + CoproporphyrinogenI | cytosol | 4.1.1.37 | - | -
Precorrin 8X 11,12-methylmutase | H+ + Precorrin 8 <-> Hydrogenobyrinate | cytosol | 5.4.1.2 | - | -
cob(II)yrinic acid-a,c-diamide:FMN oxidoreductase | FMNH2 + 2 Cob(II)yrinate diamide -> FMN + 2 H+ + 2 Cob(I)yrinate diamide | cytosol | 1.16.8.1 | - | -

Subsystem: Porphyrin and chlorophyll metabolism